Pathway: Quorum sensing - Shewanella marisflavi
KEGG pathway smav02024
Organism: Shewanella marisflavi (Prokaryotes > Bacteria > other Gammaproteobacteria > Shewanella)
Genes are placed on KEGG's reference pathway by orthology. The organism may not use every step.
Class: Cellular Processes > Cellular community - prokaryotes

[Interactions and regulation (reference wiring, genes placed by orthology)]
- CFF01_05045 [luxS] is linked to R-THMF (relation type not given).

[Genes]
- CFF01_05045: S-ribosylhomocysteine lyase [K07173; EC 4.4.1.21]
- CFF01_02775: RNA-binding protein Hfq [K03666]
- CFF01_07960: anthranilate synthase component I [K01657; EC 4.1.3.27]
- CFF01_07955: anthranilate synthase component II [K01658; EC 4.1.3.27]
- CFF01_11605: 3-deoxy-7-phosphoheptulonate synthase [K01626; EC 2.5.1.54]
- CFF01_14065: 3-deoxy-7-phosphoheptulonate synthase [K01626; EC 2.5.1.54]
- CFF01_15250: 3-deoxy-7-phosphoheptulonate synthase [K01626; EC 2.5.1.54]
- CFF01_06285: branched-chain amino acid ABC transporter substrate-binding protein [K01999]
- CFF01_06275: branched-chain amino acid ABC transporter permease [K01997]
- CFF01_06280: branched-chain amino acid ABC transporter permease [K01998]
- CFF01_06265: ABC transporter ATP-binding protein [K01995]
- CFF01_06290: ABC transporter ATP-binding protein [K01996]
- CFF01_01540: adhesin [K20276]
- CFF01_02435: hypothetical protein [K20276]
- CFF01_06270: long-chain fatty acid--CoA ligase [K01897; EC 6.2.1.3]
- CFF01_18705: long-chain fatty acid--CoA ligase [K01897; EC 6.2.1.3]
- CFF01_08280: long-chain-fatty-acid--CoA ligase [K01897; EC 6.2.1.3]
- CFF01_03920: long-chain fatty acid--CoA ligase [K01897; EC 6.2.1.3]
- CFF01_17230: AMP-dependent synthetase [K01897; EC 6.2.1.3]
- CFF01_02870: transcriptional regulator Crp [K10914]
- ribA (CFF01_07080): GTP cyclohydrolase II [K01497; EC 3.5.4.25]
- ribD (CFF01_13460): riboflavin biosynthesis protein RibD [K11752; EC 3.5.4.26, 1.1.1.193]
- CFF01_14090: RND transporter [K18139]
- CFF01_19055: membrane protein insertase YidC [K03217]
- CFF01_07090: peptidase S8 [K14645; EC 3.4.21.-]
- CFF01_08175: hypothetical protein [K14645; EC 3.4.21.-]
- CFF01_00720: preprotein translocase subunit SecE [K03073]
- CFF01_05240: preprotein translocase subunit SecG [K03075]
- CFF01_00885: preprotein translocase subunit SecY [K03076]
- CFF01_07645: preprotein translocase subunit YajC [K03210]
- CFF01_16955: preprotein translocase subunit SecA [K03070; EC 7.4.2.8]
- CFF01_17900: signal recognition particle-docking protein FtsY [K03110]
- CFF01_18795: preprotein translocase subunit SecB [K03071]
- CFF01_14105: signal recognition particle protein [K03106; EC 3.6.5.4]
